Biosynthesis of various plant secondary metabolites - Natronosporangium hydrolyticum
KEGG pathway nhy00999
Organism: Natronosporangium hydrolyticum (Prokaryotes > Bacteria > Actinomycetota > Natronosporangium)
Derived from the reference map by orthology, which does not show that the pathway is active here.
Only part of this genome's gene assignments is listed here.
Class: Metabolism > Biosynthesis of other secondary metabolites

[Reactions]
* L-Methionine => S-Adenosyl-L-methionine. Orthophosphate + Diphosphate + S-Adenosyl-L-methionine <=> ATP + L-Methionine + H2O (R00177, EC 2.5.1.6). Catalysed by S-adenosylmethionine synthetase: JQS43_12315.
* cis-beta-D-Glucosyl-2-hydroxycinnamate => cis-2-Hydroxycinnamate. cis-beta-D-Glucosyl-2-hydroxycinnamate + H2O <=> cis-2-Hydroxycinnamate + D-Glucose (R04998, EC 3.2.1.21). Catalysed by beta-glucosidase: JQS43_09015, JQS43_14380, JQS43_14445; beta-glucosidase: JQS43_03000, JQS43_14450, JQS43_23980.
